Organism: Acinetobacter variabilis. Proteins placed by automatic annotation (unreviewed entries).

Sub-pathway: UMP from uracil
Step 1 of 1: uracil phosphoribosyltransferase (EC 2.4.2.9). Genes: upp (F969_02901, N8WTE5)
  UMP + diphosphate = 5-phospho-alpha-D-ribose 1-diphosphate + uracil [RHEA:13017]

Pathway: UMP biosynthesis via salvage pathway (pyrimidine metabolism) in Acinetobacter variabilis.
